Pathway: Virion - Rotavirus - Zootoca vivipara (common lizard)
KEGG pathway zvi03271
Organism: Zootoca vivipara (common lizard) (Eukaryotes > Animals > Reptiles > Squamata)
Projected from a reference pathway through KEGG orthologs, so not all of it need apply to this organism.
Class: Genetic Information Processing > Information processing in viruses

Genes
- ITGB1 (118091757): integrin beta-1 isoform X1 [K05719]
- ITGA2 (118077139): integrin alpha-2 [K06481]
